# Oxidative phosphorylation - Lachnoclostridium sp. YL32
KEGG pathway lacy00190
Organism: Lachnoclostridium sp. YL32 (Prokaryotes > Bacteria > Clostridia > Lachnoclostridium)
Projected from a reference pathway through KEGG orthologs, so not all of it need apply to this organism.
Class: Metabolism > Energy metabolism

Reactions:
  Ubiquinone + NADH + H+ => Ubiquinol + NAD+. Ubiquinone + NADH + H+ + 4 H+ <=> Ubiquinol + NAD+ + 4 H+ (R11945, EC 7.1.1.2). Catalysed by NADH-quinone oxidoreductase subunit E: A4V08_05760.

Other genes on the map:
  A4V08_00510: F0F1 ATP synthase subunit alpha [K02111; EC 7.1.2.2, 7.2.2.1]
  A4V08_00520: F0F1 ATP synthase subunit beta [K02112; EC 7.1.2.2, 7.2.2.1]
  A4V08_00515: ATP synthase F1 subunit gamma [K02115]
  A4V08_00505: ATP synthase F1 subunit delta [K02113]
  A4V08_00525: ATP synthase F1 subunit epsilon [K02114]
  A4V08_00490: F0F1 ATP synthase subunit A [K02108]
  A4V08_00500: ATP synthase F0 subunit B [K02109]
  A4V08_00495: ATP synthase F0 subunit C [K02110]
  A4V08_13340: ATP synthase subunit A [K02117; EC 7.1.2.2, 7.2.2.1]
  A4V08_15435: V-type ATP synthase subunit A [K02117; EC 7.1.2.2, 7.2.2.1]
  A4V08_13335: V-type ATP synthase subunit B [K02118]
  A4V08_15430: V-type ATP synthase subunit B [K02118]
  A4V08_13350: V-type ATP synthase subunit C [K02119]
  A4V08_15460: ATPase [K02119]
  A4V08_13330: V-type ATP synthase subunit D [K02120]
  A4V08_15425: V-type ATP synthase subunit D [K02120]
  A4V08_13355: hypothetical protein [K02121]
  A4V08_13345: V-type ATP synthase subunit F [K02122]
  A4V08_15445: ATP synthase subunit F [K02122]
  A4V08_13370: hypothetical protein [K02107]
  A4V08_13365: V-type ATP synthase subunit I [K02123]
  A4V08_15455: ATPase [K02123]
  A4V08_13360: permease [K02124]
  A4V08_15450: ATPase [K02124]
  A4V08_12140: inorganic pyrophosphatase [K15986; EC 3.6.1.1]
  A4V08_19320: RNA degradosome polyphosphate kinase [K00937; EC 2.7.4.1]

Modules complete in this genome:
  F-type ATPase, prokaryotes and chloroplasts (M00157)
  V/A-type ATPase, prokaryotes (M00159)
